IMP biosynthesis via de novo pathway in Salinimonas sediminis

Class: Purine metabolism. Proteins placed by automatic annotation (unreviewed entries).

Sub-pathway: IMP from 5-formamido-1-(5-phospho-D-ribosyl)imidazole-4-carboxamide
Step 1 of 1: IMP cyclohydrolase (EC 3.5.4.10); phosphoribosylaminoimidazolecarboxamide formyltransferase (EC 2.1.2.3). Genes: purH (D0Y50_00805, A0A346NHM6)
  IMP + H2O = 5-formamido-1-(5-phospho-D-ribosyl)imidazole-4-carboxamide [RHEA:18445]
  (6R)-10-formyltetrahydrofolate + 5-amino-1-(5-phospho-beta-D-ribosyl)imidazole-4-carboxamide = 5-formamido-1-(5-phospho-D-ribosyl)imidazole-4-carboxamide + (6S)-5,6,7,8-tetrahydrofolate [RHEA:22192]

Sub-pathway: N(1)-(5-phospho-D-ribosyl)glycinamide from 5-phospho-alpha-D-ribose 1-diphosphate
Step 1 of 2: amidophosphoribosyltransferase (EC 2.4.2.14). Genes: purF (D0Y50_12260, A0A346NNE8)
  5-phospho-beta-D-ribosylamine + L-glutamate + diphosphate = 5-phospho-alpha-D-ribose 1-diphosphate + L-glutamine + H2O [RHEA:14905]
Step 2 of 2: phosphoribosylamine--glycine ligase (EC 6.3.4.13). Genes: purD (D0Y50_00795, A0A346NHM4)
  5-phospho-beta-D-ribosylamine + glycine + ATP = N(1)-(5-phospho-beta-D-ribosyl)glycinamide + ADP + phosphate + H(+) [RHEA:17453]

Sub-pathway: N(2)-formyl-N(1)-(5-phospho-D-ribosyl)glycinamide from N(1)-(5-phospho-D-ribosyl)glycinamide (10-formyl THF route)
Step 1 of 1: phosphoribosylglycinamide formyltransferase 1 (EC 2.1.2.2). Genes: purN (D0Y50_10840, A0A346NMP7)
  N(1)-(5-phospho-beta-D-ribosyl)glycinamide + (6R)-10-formyltetrahydrofolate = N(2)-formyl-N(1)-(5-phospho-beta-D-ribosyl)glycinamide + (6S)-5,6,7,8-tetrahydrofolate + H(+) [RHEA:15053]

Sub-pathway: 5-amino-1-(5-phospho-D-ribosyl)imidazole from N(2)-formyl-N(1)-(5-phospho-D-ribosyl)glycinamide
Step 1 of 2: phosphoribosylformylglycinamidine synthase (EC 6.3.5.3). Genes: purL (D0Y50_04465, A0A346NJI5)
  N(2)-formyl-N(1)-(5-phospho-beta-D-ribosyl)glycinamide + L-glutamine + ATP + H2O = 2-formamido-N(1)-(5-O-phospho-beta-D-ribosyl)acetamidine + L-glutamate + ADP + phosphate + H(+) [RHEA:17129]
Step 2 of 2: phosphoribosylformylglycinamidine cyclo-ligase (EC 6.3.3.1). Genes: purM (D0Y50_10835, A0A346NMP6)
  2-formamido-N(1)-(5-O-phospho-beta-D-ribosyl)acetamidine + ATP = 5-amino-1-(5-phospho-beta-D-ribosyl)imidazole + ADP + phosphate + H(+) [RHEA:23032]

Sub-pathway: 5-amino-1-(5-phospho-D-ribosyl)imidazole-4-carboxylate from 5-amino-1-(5-phospho-D-ribosyl)imidazole (N5-CAIR route)
Step 1 of 2: 5-(carboxyamino)imidazole ribonucleotide synthase (EC 6.3.4.18). Genes: purK (D0Y50_02030, A0A346NI99)
  5-amino-1-(5-phospho-beta-D-ribosyl)imidazole + hydrogencarbonate + ATP = 5-carboxyamino-1-(5-phospho-D-ribosyl)imidazole + ADP + phosphate + 2 H(+) [RHEA:19317]
Step 2 of 2: 5-(carboxyamino)imidazole ribonucleotide mutase (EC 5.4.99.18). Genes: purE (D0Y50_02025, A0A346NI98)
  5-carboxyamino-1-(5-phospho-D-ribosyl)imidazole + H(+) = 5-amino-1-(5-phospho-D-ribosyl)imidazole-4-carboxylate [RHEA:13193]

Sub-pathway: 5-amino-1-(5-phospho-D-ribosyl)imidazole-4-carboxamide from 5-amino-1-(5-phospho-D-ribosyl)imidazole-4-carboxylate
Step 1 of 2: phosphoribosylaminoimidazolesuccinocarboxamide synthase (EC 6.3.2.6). Genes: purC (D0Y50_10765, A0A346NMN5)
  5-amino-1-(5-phospho-D-ribosyl)imidazole-4-carboxylate + L-aspartate + ATP = (2S)-2-[5-amino-1-(5-phospho-beta-D-ribosyl)imidazole-4-carboxamido]succinate + ADP + phosphate + 2 H(+) [RHEA:22628]
Step 2 of 2: adenylosuccinate lyase (EC 4.3.2.2). Genes: D0Y50_11075 (A0A346NMU3)
  (2S)-2-[5-amino-1-(5-phospho-beta-D-ribosyl)imidazole-4-carboxamido]succinate = 5-amino-1-(5-phospho-beta-D-ribosyl)imidazole-4-carboxamide + fumarate [RHEA:23920]
  N(6)-(1,2-dicarboxyethyl)-AMP = fumarate + AMP [RHEA:16853]

Sub-pathway: formate from 10-formyl-5,6,7,8-tetrahydrofolate
Step 1 of 1: formyltetrahydrofolate deformylase (EC 3.5.1.10). Genes: purU (D0Y50_01460, A0A346NHZ6)
  (6R)-10-formyltetrahydrofolate + H2O = (6S)-5,6,7,8-tetrahydrofolate + formate + H(+) [RHEA:19833]
